MapMan bin: Protein modification > phosphorylation > TKL protein kinase superfamily > LRR-XIII protein kinase families > protein kinase (LRR-XIIIb)
Species: Selaginella moellendorffii
Database: MapMan bin assignment (PLAZA 5.0)
Identifier: 18.4.1.13.2
Parent bin: Protein modification > phosphorylation > TKL protein kinase superfamily > LRR-XIII protein kinase families

Genes assigned to this bin (2):
- SMO141G0132
- SMO196G0266
